L-phenylalanine biosynthesis in Rhinocladiella mackenziei CBS 650.93

Class: Amino-acid biosynthesis. Proteins placed by automatic annotation (unreviewed entries).

Other members. Genes: Z518_01652 (A0A0D2HIU4)
